A KEGG organism pathway
Organism: Hordeum vulgare subsp. vulgare (domesticated barley) (Eukaryotes > Plants > Monocots > Grass family)
Derived from the reference map by orthology, which does not show that the pathway is active here.

## Reaction sequence 1
1) Uracil <=> 5,6-Dihydrouracil. 5,6-Dihydrouracil + NADP+ <=> Uracil + NADPH + H+ (R00978, EC 1.3.1.2). Catalysed by dihydropyrimidine dehydrogenase (NADP+): 123401718.
2) 5,6-Dihydrouracil <=> 3-Ureidopropionate. 5,6-Dihydrouracil + H2O <=> 3-Ureidopropionate (R02269, EC 3.5.2.2). Catalysed by dihydropyrimidinase: 123444648.
3) 3-Ureidopropionate <=> beta-Alanine. 3-Ureidopropionate + H2O <=> beta-Alanine + CO2 + Ammonia (R00905, EC 3.5.1.6). Catalysed by beta-ureidopropionase: 123399757.
4) New starting compound: Thymine => (R)-5,6-Dihydrothymine. (R)-5,6-Dihydrothymine + NADP+ <=> Thymine + NADPH + H+ (R01415, EC 1.3.1.2). Catalysed by dihydropyrimidine dehydrogenase (NADP+): 123401718.
5) (R)-5,6-Dihydrothymine => (R)-3-Ureidoisobutyrate. (R)-5,6-Dihydrothymine + H2O <=> (R)-3-Ureidoisobutyrate (R03055, EC 3.5.2.2). Catalysed by dihydropyrimidinase: 123444648.
6) (R)-3-Ureidoisobutyrate => (R)-3-Amino-2-methylpropanoate. (R)-3-Ureidoisobutyrate + H2O <=> (R)-3-Amino-2-methylpropanoate + CO2 + Ammonia (R04666, EC 3.5.1.6). Catalysed by beta-ureidopropionase: 123399757.

## Reaction sequence 2
1) Propanoyl-CoA <=> Propenoyl-CoA. Propanoyl-CoA + Oxygen <=> Propenoyl-CoA + Hydrogen peroxide (R12356, EC 1.3.3.6). Catalysed by acyl-CoA oxidase: 123407389, 123413442, 123413492, 123413639, 123426429.
2) Propenoyl-CoA <=> 3-Hydroxypropionyl-CoA. 3-Hydroxypropionyl-CoA <=> Propenoyl-CoA + H2O (R03045, EC 4.2.1.17). Catalysed by enoyl-CoA hydratase: 123448810.
3) 3-Hydroxypropionyl-CoA <=> 3-Hydroxypropanoate. 3-Hydroxypropanoate + CoA <=> 3-Hydroxypropionyl-CoA + H2O (R03158, EC 3.1.2.4). Catalysed by 3-hydroxyisobutyryl-CoA hydrolase: 123407481, 123435849.
4) 3-Hydroxypropanoate <=> 3-Oxopropanoate. 3-Hydroxypropanoate + NAD+ <=> 3-Oxopropanoate + NADH + H+ (R01608, EC 1.1.1.59). Catalysed by 3-hydroxyisobutyrate/3-hydroxypropionate dehydrogenase: 123411372.
5) 3-Oxopropanoate => Acetyl-CoA. 3-Oxopropanoate + CoA + NAD+ <=> Acetyl-CoA + CO2 + NADH + H+ (R00705, EC 1.2.1.18, 1.2.1.27). Catalysed by malonate-semialdehyde dehydrogenase (acetylating) / methylmalonate-semialdehyde dehydrogenase: 123427944. Alternatively: 3-Oxopropanoate + CoA + NADP+ <=> Acetyl-CoA + CO2 + NADPH + H+ (R00706, EC 1.2.1.18). Catalysed by malonate-semialdehyde dehydrogenase (acetylating) / methylmalonate-semialdehyde dehydrogenase: 123427944.

## Further reactions
  beta-Alanine => Pantothenate. ATP + (R)-Pantoate + beta-Alanine <=> AMP + Diphosphate + Pantothenate (R02473, EC 6.3.2.1). Catalysed by pantoate--beta-alanine ligase: 123395157.
  L-Aspartate => beta-Alanine. L-Aspartate <=> beta-Alanine + CO2 (R00489, EC 4.1.1.15). Catalysed by glutamate decarboxylase: 123441085.
  Malonyl-CoA => Acetyl-CoA. Malonyl-CoA <=> Acetyl-CoA + CO2 (R00233, EC 4.1.1.9). Catalysed by malonyl-CoA decarboxylase: 123397254.
  Spermine => Spermidine + 3-Aminopropanal. Spermine + Oxygen + H2O <=> Spermidine + 3-Aminopropanal + Hydrogen peroxide (R09076, EC 1.5.3.16). Catalysed by polyamine oxidase: 123405428, 123406100, 123412848.
  3-Aminopropanal => beta-Alanine. 3-Aminopropanal + NAD+ + H2O <=> beta-Alanine + NADH + H+ (R00904, EC 1.2.1.3). Catalysed by aldehyde dehydrogenase (NAD+): 123403743, 123403750, 123403756, 123403936, 123404360, 123413388, 123427382, 123447931, 123452913; aldehyde dehydrogenase family 7 member A1: 123397407.
  Spermidine => 1,3-Diaminopropane + 4-Aminobutyraldehyde. Spermidine + Oxygen + H2O <=> 1,3-Diaminopropane + 4-Aminobutyraldehyde + Hydrogen peroxide (R01914, EC 1.5.3.14). Catalysed by polyamine oxidase: 123405428, 123406100, 123412848.
  4-Aminobutyraldehyde => 4-Aminobutanoate. 4-Aminobutyraldehyde + NAD+ + H2O <=> 4-Aminobutanoate + NADH + H+ (R02549, EC 1.2.1.3). Catalysed by aldehyde dehydrogenase (NAD+): 123403743, 123403750, 123403756, 123403936, 123404360, 123413388, 123427382, 123447931, 123452913; aldehyde dehydrogenase family 7 member A1: 123397407.
  1,3-Diaminopropane => 3-Aminopropanal. 1,3-Diaminopropane + Oxygen + H2O <=> 3-Aminopropanal + Ammonia + Hydrogen peroxide (R03139, EC 1.4.3.21). Catalysed by primary-amine oxidase: 123403406, 123424564, 123426997, 123447059, 123449536.

Name of this pathway: beta-Alanine metabolism - Hordeum vulgare subsp. vulgare (domesticated barley)
KEGG pathway hvg00410
Class: Metabolism > Metabolism of other amino acids

## Modules complete in this genome
  Pyrimidine degradation, uracil => beta-alanine, thymine => 3-aminoisobutanoate (M00046)
